Organism: Tolypocladium capitatum. Proteins placed by automatic annotation (unreviewed entries).

Member: very-long-chain (3R)-3-hydroxyacyl-CoA dehydratase (EC 4.2.1.134). Genes: TCAP_06255 (A0A2K3Q8L2)
  a very-long-chain (3R)-3-hydroxyacyl-CoA = a very-long-chain (2E)-enoyl-CoA + H2O [RHEA:45812]
Member: very-long-chain 3-oxoacyl-CoA reductase (EC 1.1.1.330). Genes: TCAP_01292 (A0A2K3QMN0)
  a very-long-chain (3R)-3-hydroxyacyl-CoA + NADP(+) = a very-long-chain 3-oxoacyl-CoA + NADPH + H(+) [RHEA:48680]

Pathway: fatty acid biosynthesis (lipid metabolism) in Tolypocladium capitatum.
